UMP biosynthesis via salvage pathway in Emiliania huxleyi CCMP1516

Class: Pyrimidine metabolism. Proteins placed by automatic annotation (unreviewed entries).

Sub-pathway: UMP from uridine
Step 1 of 1: uridine/cytidine kinase (EC 2.7.1.48). Genes: EMIHUDRAFT_427275 (A0A0D3JAP4), EMIHUDRAFT_312341 (A0A0D3JW95)
  uridine + ATP = UMP + ADP + H(+) [RHEA:16825]
  cytidine + ATP = CMP + ADP + H(+) [RHEA:24674]
Step 1 of 1: uridine/cytidine kinase (EC 2.7.1.48). Genes: EMIHUDRAFT_429946 (A0A0D3JZ92)
  cytidine + ATP = CMP + ADP + H(+) [RHEA:24674]
  uridine + ATP = UMP + ADP + H(+) [RHEA:16825]
